MapMan bin: Vesicle trafficking > post-Golgi trafficking > clathrin coated vesicle (CCV) machinery > CCV accessory factor activities > adaptor protein (ECA1/2)
Species: Oryza sativa Kitaake
Database: MapMan bin assignment (PLAZA 5.0)
Identifier: 22.3.1.8.2
Parent bin: Vesicle trafficking > post-Golgi trafficking > clathrin coated vesicle (CCV) machinery > CCV accessory factor activities

Genes assigned to this bin (6):
OsKitaake02g059600, OsKitaake06g269400, OsKitaake05g009900, OsKitaake05g250900, OsKitaake01g289300, OsKitaake05g167700
